Organism: Lactuca sativa
Source: MapMan bin assignment (PLAZA 5.0)

Genes assigned to this bin (3):
- Lsat_1_v5_gn_4_27700
- Lsat_1_v5_gn_5_6781
- Lsat_1_v5_gn_8_33300

MapMan bin: Cytoskeleton organisation > microfilament network > myosin microfilament-based motor protein activities > class VIII myosin
Identifier: 20.2.4.2
Parent bin: Cytoskeleton organisation > microfilament network > myosin microfilament-based motor protein activities
